Organism: Paraurantiacibacter namhicola. Proteins placed by automatic annotation (unreviewed entries).

Sub-pathway: glycine from L-serine
Step 1 of 1: glycine hydroxymethyltransferase (EC 2.1.2.1). Genes: glyA1 (A6F65_01619, A0A1C7D8Y7)
  (6R)-5,10-methylene-5,6,7,8-tetrahydrofolate + glycine + H2O = (6S)-5,6,7,8-tetrahydrofolate + L-serine [RHEA:15481]

Pathway: glycine biosynthesis (amino-acid biosynthesis) in Paraurantiacibacter namhicola.
